One subsystem of Path2Models BMID000000140213, a genome-scale metabolic model of Brucella pinnipedialis (strain NCTC 12890 / BCCN 94-73 / B2/94): 3 reactions and 11 genes.
The model assigns no subsystems; reactions are grouped by the KEGG pathway of their KEGG reaction, so a group may be only a fragment of its pathway. Arrows are two-way because the pipeline did not curate directions.

- H(+) + NADH(2-) + acetyl-CoA(4-) <=> CoA + acetaldehyde + NAD(+) in the intracellular. acetaldehyde:NAD+ oxidoreductase (CoA-acetylating) (EC 1.2.1.10), encoded by MetaCyc_GJF0_2811_MONOMER or MetaCyc_GJF0_2969_MONOMER or MetaCyc_GJF0_3204_MONOMER or MetaCyc_GJF0_3355_MONOMER or MetaCyc_GJF0_3373_MONOMER or MetaCyc_GJF0_3456_MONOMER or MetaCyc_GJF0_3472_MONOMER or MetaCyc_GJF0_204_MONOMER or MetaCyc_GJF0_211_MONOMER or MetaCyc_GJF0_400_MONOMER.
- 2 H(+) + NADH(2-) + salicylate + dioxygen <=> CO(2) + catechol + H2O + NAD(+) in the intracellular. salicylate,NADH:oxygen oxidoreductase (1-hydroxylating, decarboxylating) (EC 1.14.13.1), encoded by MetaCyc_GJF0_780_MONOMER.
- H(+) + (3E)-2-oxohex-3-enedioate <=> CO(2) + 2-Hydroxy-2,4-pentadienoate in the intracellular. 4-Oxalocrotonate carboxy-lyase (EC 4.1.1.77), no gene assigned.

Subsystem: Dioxin degradation